Organism: Sphaerotilus montanus. Proteins placed by automatic annotation (unreviewed entries).

Member: phenylacetate--CoA ligase (EC 6.2.1.30). Genes: BDD16_004063 (A0A7Y9R0R8)
  2-phenylacetate + ATP + CoA = phenylacetyl-CoA + AMP + diphosphate [RHEA:20956]

Pathway: phenylacetate degradation (aromatic compound metabolism) in Sphaerotilus montanus.
